# Protein homeostasis > ubiquitin-proteasome system > ubiquitin-fold protein conjugation > Cullin-based ubiquitylation complexes > CUL3-BTB E3 ubiquitin ligase complexes > BTB/POZ substrate adaptor activities > substate adaptor (LRB)

Organism: Cucumis sativus
Source: MapMan bin assignment (MapMan store resource 536)

Genes assigned to this bin (2):
- csav3_3g008330
- csav3_6g000990

Identifier: 19.2.2.8.2.2.2
Parent bin: Protein homeostasis > ubiquitin-proteasome system > ubiquitin-fold protein conjugation > Cullin-based ubiquitylation complexes > CUL3-BTB E3 ubiquitin ligase complexes > BTB/POZ substrate adaptor activities
